Serotonin HTR1 group and FOS pathway (part 1 of 5)
Organism: Pan troglodytes. WikiPathways WP722.
This pathway was inferred from Homo sapiens pathway WP722.gpml (WP722_r141562) with a 87.0% conversion rate.
Classified as: serotonin signaling pathway

This pathway depicts the downstream signaling of serotonin via the receptors 1 group, resulting in the production of FOS via ELK-SRF and CREB1. This pathway also shows the downstream signaling of serotonin via receptor 2A, resulting in the activation of STAT3.

How the pathway is wired:
- Serotonin binds HTR1A (Binding HTR1A ---- serotonin; These observations suggested that serotonergic nerves or other cell types in the saphenous vein are activated by field stimulation to release serotonin, which in turn activates presynaptic 5-HT 1A receptors on adrenergic neurons to effect norepinephrine release; PMID 12361670)
- Serotonin binds HTR1B (Binding HTR1B ---- serotonin; Serotonin treatment of these cells has been reported to inhibit forskolin-stimulated cAMP accumulation in the 5-HT 1B -expressing cells, but not the parental HeLa cells (Hamblin et al., 1992 ).; PMID 9391009)
- Serotonin binds HTR1D (Binding HTR1D ---- serotonin; [3H]5-HT binding, in the presence of pindolol (to block 5-HT1A and 5-HT1B receptors) and mesulergine (to block 5-HT1C receptors), was specific, saturable, reversible, and of high affinity.; PMID 3141589)
- Serotonin binds HTR1E (Binding HTR1E ---- serotonin; Among the seven classes of serotonin (5-hydroxytryptamine, 5-HT) receptors which have been identified to date, the 5-HT(1) class is comprised of five receptor types, with the 5-HT(1A), 5-HT(1B) and 5-HT(1D) characterized by a high affinity for 5-carboxamido-tryptamine, the 5-HT(1E) and 5-HT(1F) characterized by a low affinity for this synthetic agonist, and all five having a nanomolar affinity for the endogenous indolamine ligand.; PMID 14965240)
- Serotonin binds HTR1F (Binding HTR1F ---- serotonin,; Among the seven classes of serotonin (5-hydroxytryptamine, 5-HT) receptors which have been identified to date, the 5-HT(1) class is comprised of five receptor types, with the 5-HT(1A), 5-HT(1B) and 5-HT(1D) characterized by a high affinity for 5-carboxamido-tryptamine, the 5-HT(1E) and 5-HT(1F) characterized by a low affinity for this synthetic agonist, and all five having a nanomolar affinity for the endogenous indolamine ligand.; PMID 14965240)
- Serotonin leads to HTR2A (Direct Regulation serotonin --+> HTR2A; 8808177 (Organ: blood vessel, CellType: neural) Stimulation of the 5-HT2A receptors by serotonin has been reported to exert an excitatory effect on neocortical neurons in rats and mice, to facilitate ischaemia-induced release of excitatory amino acids and to mediate the vasomotor constrictor component of the response of blood vessels to 5-HT. 5-HT2A receptor antagonists have, therefore, been proposed as potential protectants against the effects of cerebral ischaemia. 14654098 (Organ: hippocampal, CellType: neural) High doses of 5-HT also recruited both 5-HT2 and 5-HT3 receptors, causing an increase in the rate and amplitude of sIPSCs. cOA (1 microM), in the presence of Y 25130, failed to potentiate the 5-HT2 receptor induced enhancement of sIPSCs. 11157082 Since 5-HT enhances GABA release ( Liu and Alreja 1997 ), 5-HT2A receptor blockade of clozapine may directly reduce pallidal GABA release. 10431683 Mirtazapine is an atypical antidepressant with alpha 2 adrenergic antagonist and serotonin 5-HT2 and 5-HT3 receptor-blocking activity. 8627578 Neomycin (3 mM) inhibited maximal 5-HT-induced contraction by approximately 50% without inhibiting [3H]5-HT binding to 5-HT2A receptors. 9016798 (Tissue: crypt) Superfusing 5-HT (10 microM) in the bath solution increased both K+ and Cl- currents, which were antagonized by the presence of ketanserin (1 microM), a selective 5-HT2A antagonist, in the bath solution. 9272731 (Tissue: mesangia) The L-type channel blocker verapamil, however, dose-dependently (0.1-10 microM) and specifically inhibited 5-HT-elicited Ca2+ signals by interference with binding of 5-HT to 5-HT2A receptors. 5-HT-mediated Ca2+ release was reduced by 80% when protein kinase C was activated by the phorbolester TPA (0.1 microM).; PMID 8808177, 14654098, 11157082, 10431683, 8627578, 9016798, 9272731)
- HTR1A binds GNAI3 (Binding GNAI3 ---- HTR1A; Taken together, these data show that low but not high concentrations of high-efficacy 5-HT(1A) agonists direct receptor signaling to Galpha(i3). In contrast, partial agonists favor h5-HT(1A) receptor signaling to Galpha(i3) over a wide concentration range, whereas inverse agonists inhibit constitutive Galpha(i3) activation.; PMID 12181435)
- GNAI3 stimulates Gb/g (MolTransport GNAI3 --+> Gb/g)
- Gb/g stimulates PIK3CA (DirectRegulation Gb/g --+> PI3K; 11879201 Type IB phosphoinositide 3OH-kinase (PI3K) is activated by G-protein betagamma subunits (Gbetagammas). 10642513 A novel p110gamma PI-3K was reported to be activated by G(i)-coupled receptors via Gbetagamma subunits. 11400324 Recent studies have demonstrated that PI3-Kinase can be activated by G beta gamma, but not by G alpha subunit. 11673483 Gbetagamma coimmunoprecipitated with PLCbeta and phosphatidylinositol 3-kinase. 14575867 (CellType: melanophore) In Xenopus aggregation, we suggest that melatonin stimulation of the Mel1c receptor via G(beta gamma) activates PI3-K that, directly or indirectly via MAPK, activates PDE. 7896797 (CellType: platelet) Recent reports indicate that cytosolic PI 3-Ks can also be activated by the beta gamma subunits of heterotrimeric G-proteins (G beta gamma). 12181454 Moreover, it is generally accepted that Getagamma is involved in PI3K activation (Clapham and Neer, 1997 ; Vanhaesebroeck et al., 1997 ). 12796499 It should be noted that it has been well established that PI3K can be activated by the Getagamma-coupled signaling pathway ( 23 – 25 ). 12529253 (Tissue: egg) Moreover, it is generally accepted that Getagamma is involved in PI3K activation ( 1 , 15 ). 10788495 Identity and purity of recombinant PI3Ks, PLC isozymes, and Getagamma dimers.; PMID 11879201, 10642513, 11400324, 11673483, 14575867, 7896797, 12181454, 12796499, 12529253, 10788495)
- Gb/g stimulates PLC (DirectRegulation Gb/g --+> PLC; Activation of Gi/o-coupled receptors induces dissociation of Galpha from Getagamma, which activates phospholipase C and a resultant generation of the second messengers D - myo -inositol 1,4,5-trisphosphate and diacylglycerol, leading to activation of protein kinase C (PKC).; PMID 11959661)
- PLC stimulates 1,2-Diacetin (ChemicalReaction 1,2-Diacetin; PLC; 1,4,5-Insp3,; The PLC that hydrolyzes PC-PLC generates the products phosphocholine and DAG.; PMID 14697674)
- PLC stimulates 1,4,5-Insp3 (ChemicalReaction 1,2-Diacetin; PLC; 1,4,5-Insp3; The PLC that hydrolyzes PC-PLC generates the products phosphocholine and DAG.; PMID 14697674)
- 1,2-Diacetin stimulates PKC (DirectRegulation 1,2-Diacetin --+> PKC; The "conventional" PKC isoforms ( , ?1, ?II, and ) are regulated by DAG, which binds the C1 domain, and by Ca2+, which binds the C2 domain.; PMID 12972622)
- 1,2-Diacetin stimulates RASGRF1 (DirectRegulation 1,2-Diacetin --+> RASGRF1; RasGRP3 localization and activity is regulated by DAG, and this interaction is mimicked by the phorbol ester PMA.; PMID 15572660)
- 1,2-Diacetin stimulates RASGRP1 (dashed line; Regulation 1,2-Diacetin --+> RASGRP1,; 11880369 Diacylglycerol has been shown to regulate RasGRP subcellular location and catalytic activity ( 8 , 15-17 ). 15879121 Y775 and Y783 are therefore identified as the primary regulatory tyrosines for both the IP 3 -mediated Ca 2+ flux and the DAG-mediated activation of the PKC/RasGRP pathway. 17492052 (CellType: platelet) We have recently identified Ca 2+ and diacylglycerol-regulated guanine nucleotide exchange factor I (CalDAG-GEFI; also referred to as RasGRP2) as crucial for [?] 3 integrin activation in platelets ( 15 ). 11395491 (CellType: t cell) IP 3 binds receptors that regulate the release of stored Ca 2+ , whereas DAG is required to activate proteins such as protein kinase C and Ras guanyl nucleotide releasing protein (RasGRP) ( 17-19 ). 15795236 (CellType: t cell) An increase in inositol ( 1 , 4 , 5 ) tris phosphate levels results in release of calcium from intracellular stores, whereas increased diacylglycerol results in stimulation of PKC and RasGRP (for review see reference 30 ). 11292831 (CellLineName: PC12D) Together, these data define a novel signaling pathway for M 1 mAChR , where increases in Ca 2+ and diacylglycerol stimulate the sequential activation of CalDAG-GEFI , Rap1, and B-Raf, resulting in the activation of MEK and ERK1/2. 14532295 (CellType: b cell, CellLineName: ramos) Conversely, diacylglycerol both activates RasGRP1 and causes the activation and translocation of diacylglycerol kinase, which abrogates the activation of the GRP protein ( 43 , 44 ). 14557275 (CellLineName: MOCK) In this regard, it has been reported that DAG kinase zeta phosphorylates specifically localized DAG molecules, thereby controlling the activation of the DAG-activated signaling protein RasGRP and H-Ras ( 20 ). 11257115 (CellLineName: Rat2) It is important then that cells regulate the DAG that activates RasGRP. 11352924 (Organ: brain) DAG produced in response to these external stimuli activates PKC and the guanine nucleotide exchange factors vav and RasGRP ( 39 , 40 ).; PMID 11880369, 15879121, 17492052, 11395491, 15795236, 11292831, 14532295, 14557275, 11257115, 11352924)
- PKC stimulates RAP1A (Regulation PKC --+> RAP1A; 10629034 (CellType: platelet) Here we show that thrombin induces a second phase of Rap1 activation, which is mediated by protein kinase C (PKC). 15078882 (CellType: platelet) Intracellular Ca2+ and protein kinase C have been proposed to mediate agonist-induced Rap1B activation in platelets ( 10 , 11 ).; PMID 10629034, 15078882)
- RAP1A stimulates BRAF (DirectRegulation RAP1A --+> BRAF; 15064721 Our study further showed that the E1/4 cell-specific B-Raf activity was stimulated by PLC gamma and subsequent Rap1 activation. 10854065 (CellType: spermatid) Moreover, in mouse spermatids, i.e., the haploid cytodifferentiating cells, a so far unidentified protein complex formed by endogenous Rap1/B-Raf/14-3-3 theta can be coimmunoprecipitated. 11950876 Rap1, a Ras-related G protein, has been reported to activate B-Raf but to inhibit Raf-1 (Vossler et al., 1997 ). 12855697 (Tissue: lymph, CellType: t cell) Recent studies indicate that Rap1 activates B-Raf by recruiting B-Raf to the membrane. 15572664 By recruiting a different set of adapter proteins, TrkA causes an activation of Rap-1 that stimulates B-Raf. 12446733 In contrast to Raf-1, B-Raf is activated by Rap1. 12351703 Activation of G o releases Rap1-GTPase activating protein to inhibit Rap1- induced B-Raf activation ( 65 ), providing an appealing mechanism for G o-mediated D2S action. 14963045 (Organ: gastric, Tissue: epithelia) Rap1 activates B-Raf and subsequently induces sustained Erk activation by a growth factor. 9094716 (CellType: neural, CellLineName: PC 12) Rap1, activated by mutation or by the cAMP-dependent protein kinase PKA, is a selective activator of B-Raf and an inhibitor of Raf-1. 10976102 (CellType: fibroblast, CellLineName: Swiss 3T3) Rap1 then activates B-Raf and thereby MEK and ERK ( 38 , 53-55 ).; PMID 15064721, 10854065, 11950876, 12855697, 12446733, 12351703, 14963045, 9094716, 10976102, 15572664)
- RAP1A modifies CREB1 (ProtModification PKC --+> CREB1; 15814901 Later, Xie and Rothstein showed that PKC phosphorylates CREB on Ser133 in B cells [ 41 ]. 15262987 In favor of this possibility, CREB has been shown to be phosphorylated by PKC in vitro ( 16 ). 11591753 Several pieces of evidence suggest that PKC can phosphorylate CREB directly. 11574420 Phosphorylation of CREB by PKC was reported to increase the binding of CREB to CRE in vitro and to stimulate CREB homodimerization or heterodimer complex formation with ATF-1, a transcription factor that shares many structural properties with CREB ( 37 , 38 , 39 , 40 ).; PMID 11574420, 15814901, 11591753, 15262987)
- BRAF modifies MAP2K2 (ProtModification BRAF --+> MAP2K2,; 12801936 (Organ: pituitar, Tissue: epithelia) ERKs are activated by the mitogen-activated protein kinase kinases, MEK1 and MEK2, which are activated by the MEK kinases, Raf-1, A-Raf, and B-Raf. 10783132 (Organ: lung, Tissue: epithelia) Raf-1 and B-Raf are serine/threonine-protein kinases that selectively phosphorylate and activate MEK1 and MEK2 ( 22 ). 8621389 Raf-1 and B-Raf are serine/threonine-protein kinases that selectively phosphorylate and activate MEK 1 and MEK 2( 14 , 15 , 16 , 17 ) . 12351703 Next, actions of the D2 receptor on c-Raf and B-Raf, which phosphorylate MEK1/2, were examined (Fig. 10 ). 8668348 We show that, consequently, B-Raf interacts with MEK-1 and MEK-2 with a better affinity than does c-Raf-1, thus strengthening the notion that B-Raf is a stronger MEK activator than c-Raf-l. 15153095 (CellType: neural) In addition, MEK1/2 can be activated by B-Raf, a neuron-enriched isoform of Raf, which is in turn activated by a cAMP-responsive Ras homologue called Rap-1 [ 41 ]. 9733801 (CellLineName: COS I) A , quantitative analysis of the interaction of Raf-1 and B-Raf with MEK-1 and MEK-2 in the yeast two-hybrid system. 12738761 Next, actions of the D2 receptor on c-Raf and B-Raf, which phosphorylate MEK1/2, were examined (Fig. 10 ).; PMID 12801936, 10783132, 8621389, 12351703, 8668348, 15153095, 9733801, 12738761)
- BRAF modifies MAP2K1 (ProtModification BRAF --+> MAP2K1,; 12167697 Reactions were immunoblotted as indicated. (B) The reactions were identical to those for panel A, except that recombinant WT-MEK1 activated by recombinant B-Raf in vitro was used to phosphorylate the immunoprecipitated ERKs. 12351703 V., Calleja V., Scimeca J.-C., Filloux C., Calothy G. and Van Obberghen E. (1995) Regulation of the MAP kinases cascade in PC12 cells: B-Raf activates MEK-1 (MAP kinase or ERK kinase) and is inhibited by cAMP. 15153095 In addition, MEK1/2 can be activated by B-Raf, a neuron-enriched isoform of Raf, which is in turn activated by a cAMP-responsive Ras homologue called Rap-1 [ 41 ]. 14570902 The activated Ras and Rap1 stimulate sequential activation of Raf serine/threonine kinases C-Raf and B-Raf, respectively, which in turn activate MEK1/ERKs. 7559496 We also showed that B-Raf interacts in vivo with Mek-1 and phosphorylates this protein on both serine 218 and 222( 25 ) . 15572664 Activated B-Raf activates MEK1, which in turn phosphorylates and activates ERK1/2 for a sustained period. 8668348 We show that, consequently, B-Raf interacts with MEK-1 and MEK-2 with a better affinity than does c-Raf-1, thus strengthening the notion that B-Raf is a stronger MEK activator than c-Raf-l. 7731720 However, there has been no evidence for a direct interaction between B-Raf and Mek-1. 12218141 (CellType: neutrophil) This is consistent with other findings that C5a causes the activation of Raf-1 and B-Raf, which are upstream stimulators of MEK-1 in human neutrophils, with a peak of activation at 5 min, followed by suppressed activation thereafter ( 38 ).; PMID 9361191, 12167697, 12351703, 15153095, 14570902, 7559496, 15572664, 8668348, 7731720, 12218141)
- MAP2K2 modifies MAPK1 (ProtModification MAP2K2 --+> MAPK1; MedLine Reference 11238126:1108 Sentence MEK-1/2 activation correlated with ERK-1/2 activation in 7 of 14 AML cell lines and 2 of 5 CML cell lines. Journal Blood Journal Reference v97 i6 p1823 (2001) Journal Link http://www.bloodjournal.org/cgi/content/full/97/6/1823 CellLineName AML Source Ariadne Pathways -------------------------------------------------------------------------------- MedLine Reference 10650934:1110 Sentence Cells were pretreated for 30 min with 10 µM PD98059, an inhibitor of MEK1 and -2, the MAPK kinases that are responsible for activation of ERK1 and -2. Journal Endocrinology Journal Reference v141 i2 p544 (2000) Journal Link http://endo.endojournals.org/cgi/content/full/141/2/544 Source Ariadne Pathways -------------------------------------------------------------------------------- MedLine Reference 11108712:1201 Sentence Finally, because MEK1 and MEK2 activate ERK , we assayed for ERK activity in the presence of the MEK inhibitor PD 98059 (Fig. 6 D ). Journal J. Biol. Chem Journal Reference v276 i10 p7586 (2001) Journal Link http://www.jbc.org/cgi/content/full/276/10/7586 CellType osteoblast Source Ariadne Pathways -------------------------------------------------------------------------------- MedLine Reference 10747974:1181 Sentence PD 98059 and U0126 specifically inhibit MEK1 and MEK2, the kinases that phosphorylate ERK, but have no effect on other kinases including SAPK/JNK ( 56 , 57 ). Journal J. Biol. Chem Journal Reference v275 i21 p16064 (2000) Journal Link http://www.jbc.org/cgi/content/full/275/21/16064 Tissue epithelia Organ gastric Source Ariadne Pathways -------------------------------------------------------------------------------- MedLine Reference 12225966:1161 Sentence We have recently reported that inhibition of muscle MAPKK1/2 (MEK1/2) abolishes isoproterenol-stimulated NKCC activity and ERK1/2 phosphorylation ( 31 ). Journal Cell Phys Journal Reference v283 i4 pC1025 (2002) Journal Link http://ajpcell.physiology.org/cgi/content/full/283/4/C1025 Tissue muscle Source Ariadne Pathways -------------------------------------------------------------------------------- MedLine Reference 12393899:1082 Sentence To inhibit the ERK1/2 pathway, we applied PD98059, an inhibitor of MKK1 and MKK2 ( 30 ), which are upstream kinases that phosphorylate and activate ERK1/2. Journal J. Biol. Chem Journal Reference v277 i51 p49577 (2002) Journal Link http://www.jbc.org/cgi/content/full/277/51/49577 Tissue cortex CellType neural Source Ariadne Pathways MedLine Reference 12839832:1143 Sentence U-0126 is a selective inhibitor of the MAPK kinase MEK1/2, which directly activates ERK1/2 ( 13 ,
50 ). Journal Cell Phys Journal Reference v285 i5 pC1122 (2003) Journal Link http://ajpcell.physiology.org/cgi/content/full/285/5/C1122 Source Ariadne Pathways -------------------------------------------------------------------------------- MedLine Reference 10891480:1248 Sentence In contrast to its effect on HA-MEK1, the kinase-inactive mutant PKCetaKR did not block MEK2E-induced HA-ERK2 activation (Fig. 5 C). Journal Mol. Cell. Biol Journal Reference v20 i15 p5392 (2000) Journal Link http://mcb.asm.org/cgi/content/full/20/15/5392 Source Ariadne Pathways -------------------------------------------------------------------------------- MedLine Reference 12623839:1052 Sentence Mkk1 and Mkk2 phosphorylate Erk kinases in the Thr-Glu-Tyr motif; Mkk3, Mkk4, and Mkk6 phosphorylate p38 kinases in the Thr-Gly-Tyr motif, while Mkk4 and Mkk7 regulate dual phosphorylation of JNK kinases in the Thr-Pro-Tyr motif ( Table 2 ). Journal Blood Journal Reference v101 i12 p4667 (2003) Journal Link http://www.bloodjournal.org/cgi/content/full/101/12/4667 Source Ariadne Pathways -------------------------------------------------------------------------------- MedLine Reference 11038347:1040 Sentence The specificity of MEK1/2 inhibition was achieved by using two different MEK inhibitors, and by the additional use of transdominant-negative mutants, which inhibit MEK/ERK activation. Journal J. Biol. Chem Journal Reference v275 i50 p38953 (2000) Journal Link http://www.jbc.org/cgi/content/full/275/50/38953 Source Ariadne Pathways; PMID 11238126, 15103690, 11108712, 10747974, 12225966, 12393899, 10891480, 12623839, 11038347, 12839832)
- MAP2K2 modifies MAPK3 (ProtModification MAP2K2 --+> MAPK3; MedLine Reference 11983682:1198 Sentence Hippocampal neurons were treated with UO126, an inhibitor of MEK1 and MEK2, which can activate ERK1 and ERK2. Journal J. Biol. Chem Journal Reference v277 i27 p24676 (2002) Journal Link http://www.jbc.org/cgi/content/full/277/27/24676 Organ hippocampal CellType neural Source Ariadne Pathways -------------------------------------------------------------------------------- MedLine Reference 9927426:1014 Sentence Both p42 and p44MAPK are activated by dual phosphorylation on a threonine and a tyrosine residue, achieved by the dual-specificity kinase MKK1/2. Journal EMBO Journal Reference v18 i3 p664 (1999) Journal Link http://embojournal.npgjournals.com/cgi/content/full/18/3/664 CellType fibroblast CellLineName PC 12 Source Ariadne Pathways -------------------------------------------------------------------------------- MedLine Reference 11238126:1108 Sentence MEK-1/2 activation correlated with ERK-1/2 activation in 7 of 14 AML cell lines and 2 of 5 CML cell lines. Journal Blood Journal Reference v97 i6 p1823 (2001) Journal Link http://www.bloodjournal.org/cgi/content/full/97/6/1823 CellLineName AML Source Ariadne Pathways -------------------------------------------------------------------------------- MedLine Reference 10650934:1110 Sentence Cells were pretreated for 30 min with 10 µM PD98059, an inhibitor of MEK1 and -2, the MAPK kinases that are responsible for activation of ERK1 and -2. Journal Endocrinology Journal Reference v141 i2 p544 (2000) Journal Link http://endo.endojournals.org/cgi/content/full/141/2/544 Source Ariadne Pathways -------------------------------------------------------------------------------- MedLine Reference 12584202:1152 Sentence Because MEK1/2 phosphorylates and activates p42/p44MAPK, the inhibitor would be expected to inhibit the phosphorylation of p42/p44MAPK and their downstream targets. Journal J. Biol. Chem Journal Reference v278 i17 p14753 (2003) Journal Link http://www.jbc.org/cgi/content/full/278/17/14753 Source Ariadne Pathways -------------------------------------------------------------------------------- MedLine Reference 12832465:1147 Sentence All together, these results indicated that MEK2 is not essential for cell proliferation and ERK1/ERK2 activation in response to mitogens. Journal Mol. Cell. Biol Journal Reference v23 i14 p4778 (2003) Journal Link http://mcb.asm.org/cgi/content/full/23/14/4778 Source Ariadne Pathways -------------------------------------------------------------------------------- MedLine Reference 11080204:1217 Sentence Activated Raf phosphorylates the MAP kinase kinases MEK1 and MEK2,
which subsequently activate ERK1 and ERK2. Journal J. Neurochem Journal Reference v75 i6 p2511 (2000) Journal Link http://www.blackwell-synergy.com/servlet/useragent?func=showIssues&code=jnc CellType fibroblast CellLineName PC12-E2 Source Ariadne Pathways -------------------------------------------------------------------------------- MedLine Reference 12242299:1278 Sentence Neither LY-294002 nor wortmannin significantly affected the phosphorylation of ERK1/2 or MKK1/2 (Fig. 9A ), indicating that ERK activation is not controlled by PI3K signaling. Journal Mol. Cell. Biol Journal Reference v22 i20 p7226 (2002) Journal Link http://mcb.asm.org/cgi/content/full/22/20/7226 CellLineName HeLa Source Ariadne Pathways -------------------------------------------------------------------------------- MedLine Reference 12730329:1047 Sentence Two upstream dual specificity enzyme kinases MEK1/MEK2 (MAPKKs) phosphorylate threonine and tyrosine residues of ERK1/2 and initiate an ultrasensitive downstream phosphorylation cascade ( 25 ). Journal Mol. Endocrin Journal Reference v17 i8 p1593 (2003) Journal Link http://mend.endojournals.org/cgi/content/full/17/8/1593 Source Ariadne Pathways -------------------------------------------------------------------------------- MedLine Reference 12496361:1025 Sentence Activated Ras associates with Raf that phosphorylates and activates the mitogen-activated protein (MAP) kinase kinases MEK1 and MEK2, which in turn phosphorylate the MAP kinases ERK1 and ERK2. Journal Mol. Cancer Res Journal Reference v1 i2 p147 (2002) Journal Link http://mcr.aacrjournals.org/cgi/content/full/1/2/147 Tissue nerve CellType neural Source Ariadne Pathways; PMID 11983682, 9927426, 11238126, 15103690, 12584202, 12832465, 11080204, 12242299, 12496361, 12730329)
- MAPK1 modifies RPS6K
- MAPK1 modifies MAPKAPK2 (ProtModification MAPK1 --+> MAPKAPK2; MedLine Reference 10625698:1034 Sentence Activated MAPK interacts with a number of downstream targets, including the p90 ribosomal S6 kinase (p90 Rsk ) ( 19 ) and MAPK-activated protein kinase-2 (MAPKAP-K2 ) ( 20 , 21 ), which are activated by ERK1/2 and p38 MAPK , respectively. Journal J. Biol. Chem Journal Reference v275 i2 p1457 (2000) Journal Link http://www.jbc.org/cgi/content/full/275/2/1457 Organ ventricle CellType myocyte Source Ariadne Pathways -------------------------------------------------------------------------------- MedLine Reference 8846784:6 Sentence In contrast, full-length GST-MAPKAP kinase-2 was phosphorylated at Thr25 (and not activated) by p42 MAPK, suggesting a role for the N-terminal domain in specifying activation by RK in vivo. CellLineName KB Source Ariadne Pathways -------------------------------------------------------------------------------- MedLine Reference 14499342:7 Sentence ERK phosphorylated MK2 in vitro and activated MK2 in f-methionyl-leucyl-phenylalanine (FMLP)-stimulated neutrophils. CellType neutrophil Source Ariadne Pathways -------------------------------------------------------------------------------- MedLine Reference 8900202:1138 Sentence MBP is an efficient substrate for ERK1 and ERK2, whereas GST-cJun (1-169) includes the activating phosphorylation sites Ser-63 and Ser-73, which have been shown to be phosphorylated by SAPK/JNK but not by ERK1, ERK2, or p38 HOG1 ( 3 ). 2 Similarly, hsp27 is an efficient substrate for MAPKAPK2, which in turn is predominantly activated by p38 HOG1, although MAPKAPK2 can also be phosphorylated in vitro by ERK1 and ERK2 ( 29 , 30 ). -- Fig. 2. Journal J. Biol. Chem Journal Reference v271 i43 p27107 (1996) Journal Link http://www.jbc.org/cgi/content/full/271/43/27107 CellLineName Pam 212 Source Ariadne Pathways -------------------------------------------------------------------------------- MedLine Reference 8798679:1021 Sentence Although p42 MAPK can also phosphorylate and activate MAPKAP kinase-2 in vitro , the MAPK pathway is not activated by these stresses; conversely, activation of the MAPK pathway is not associated with activation of MAPKAP kinase-2 ( 9 , 11 ). Journal J. Biol. Chem Journal Reference v271 i40 p24313 (1996) Journal Link http://www.jbc.org/cgi/content/full/271/40/24313 Source Ariadne Pathways -------------------------------------------------------------------------------- MedLine Reference 10022874:1302 Sentence The MAP kinase-activated protein kinases, Rsk and MAPKAPK-2, are similarly phosphorylated in their T loops by ERK and p38, respectively ( 2 ,
8 ). Journal Mol. Cell. Biol Journal Reference v19 i3 p1871 (1999) Journal Link http://mcb.asm.org/cgi/content/full/19/3/1871 Source Ariadne Pathways -------------------------------------------------------------------------------- MedLine Reference 12649327:1050 Sentence Both ERK and p38 can phosphorylate CREB via several downstream kinases including MSK1 for ERK and p38, p90RSK for ERK, and MAPKAPK2 for p38 ( 12 , 14 , 26 ). Journal Mol. Endocrin Journal Reference v17 i6 p1131 (2003) Journal Link http://mend.endojournals.org/cgi/content/full/17/6/1131 Source Ariadne Pathways -------------------------------------------------------------------------------- MedLine Reference 14688255:1134 Sentence This co-expression system was used previously in our laboratory to activate GST-RSK CTD ( 21 ), and ERK2 has been reported to activate MK2 ( 26 ). Journal J. Biol. Chem Journal Reference v279 i11 p10176 (2004) Journal Link http://www.jbc.org/cgi/content/full/279/11/10176 Source Ariadne Pathways -------------------------------------------------------------------------------- MedLine Reference 8995385:1254 Sentence First, LY294002, which inhibited Erk-1 and 2 but not p38, failed to inhibit MAPKAPK-2. Journal J. Biol. Chem Journal Reference v272 i2 p937 (1997) Journal Link http://www.jbc.org/cgi/content/full/272/2/937 CellType leukocyte Source Ariadne Pathways -------------------------------------------------------------------------------- MedLine Reference 11463795:1195 Sentence With respect to alternative non-PLD/PA mechanisms whereby ERK could conceivably activate PKC-eta/ , it has been reported that ERK-activated MAPK-activated kinase-2 ( 34 , 35 ) and MSK-1 ( 36 ) can act like PDK-1 and/or PDK-2 and phosphorylate PKB on serine 308 and threonine 473 residues. Journal J. Biol. Chem Journal Reference v276 i38 p35537 (2001) Journal Link http://www.jbc.org/cgi/content/full/276/38/35537 Tissue skeletal muscle CellType adipocyte Source Ariadne Pathways; PMID 11463795, 10625698, 8846784, 14499342, 8900202, 8798679, 10022874, 15151905, 17005849, 12649327)
- MAPK1 modifies ELK1 (ProtModification MAPK1 --+> ELK1; -------------------------------------------------------------------------------- MedLine Reference 11454682:1161 Sentence Activated ERK1/2 phosphorylated Elk-1, which involves in the induction of the growth-related genes, suggesting that stimulative effects of low-dose irradiation were mediated by ERK1/2 activation. Journal Cancer Res Journal Reference v61 i14 p5396 (2001) Journal Link http://cancerres.aacrjournals.org/cgi/content/full/61/14/5396 Source Ariadne Pathways -------------------------------------------------------------------------------- MedLine Reference 10444401:1223 Sentence Once in the nucleus, ERK can phosphorylate and activate transcription factors such as TCF/ELK-1, resulting in c-Fos production and AP-1 complex formation ( 13 , 15 ). Journal Cell Phys Journal Reference v277 i2 pC253 (1999) Journal Link http://ajpcell.physiology.org/cgi/content/full/277/2/C253 Source Ariadne Pathways -------------------------------------------------------------------------------- MedLine Reference 11090049:1273 Sentence Therefore, it has been proposed that Elk1-dependent gene activation can occur independently of SRE/SRF if it can bind to the promoter efficiently. 50 This proposition is supported by the finding that the phosphorylation of Elk1 by ERK2 increases its ability to bind to DNA without interacting with SRF 54 , 55 and by the fact that Elk1 binding is facilitated in transfection experiments with a reporter gene containing multiple high-affinity Elk1 binding sites 40 , 56 or phosphorylation in its C-terminus. 55 , 57 Even though the 9E3/cCAF promoter does not contain an SRE, Elk1 binds to the Elk1 elements and activates transcription, suggesting that thrombin-induced Elk1 activation does not require cooperation with SRF. Journal Blood Journal Reference v96 i12 p3696 (2000) Journal Link http://www.bloodjournal.org/cgi/content/full/96/12/3696 Tissue smooth muscle Organ umbilical vein CellType fibroblast Source Ariadne Pathways -------------------------------------------------------------------------------- MedLine Reference 11812784:1038 Sentence Activated ERK1/2 phosphorylated Elk-1, which involves in the induction of the growth-related genes, suggesting that stimulative effects of low-dose irradiation were mediated by ERK1/2 activation. Journal EBM Journal Reference v277 i15 p12532 (2002) Journal Link http://www.blackwell-synergy.com/links/doi/10.1046/j.1471-4159.2002.01075.x/full/ Tissue stroma Organ renal CellType b cell CellLineName JEG3 Source Ariadne Pathways -------------------------------------------------------------------------------- MedLine Reference 10463587:1029 Sentence MAP kinase (MAPK/ERK) phosphorylates Elk-1, which is part of the ternary complex factor that binds to the serum response element in the fos promotor; JNK phosphorylates c-Jun, Elk-1, and ATF-2;
and p38 kinase phosphorylates both ternary-complex-factor /Elk-1 and ATF-2. Journal Cancer Res Journal Reference v59 i16 p3935 (1999) Journal Link http://cancerres.aacrjournals.org/cgi/content/full/59/16/3935 Source Ariadne Pathways -------------------------------------------------------------------------------- MedLine Reference 11520792:1024 Sentence TCFs, such as Elk-1, Sap-1, and Fli-1, are targets of the MAPK pathway. 36 , 37 Our data indicated that phosphorylation of Elk-1 by the MEK-ERK1/2 pathway induces Egr-1 expression in LPS-stimulated monocytes and subsequent TF gene expression. Journal Blood Journal Reference v98 i5 p1429 (2001) Journal Link http://www.bloodjournal.org/cgi/content/full/98/5/1429 CellType monocyte Source Ariadne Pathways -------------------------------------------------------------------------------- MedLine Reference 12495932:1207 Sentence In summary, this study has demonstrated, in a rat in vivo model, that both serpentine and amphibole asbestos fibers induced protracted phosphorylation of intrapulmonary ERK proteins and upregulated Elk-1 phosphorylation by ERK. Journal AJRCMB Journal Reference v28 i1 p51 (2003) Journal Link http://ajrcmb.atsjournals.org/cgi/content/full/28/1/51 Source Ariadne Pathways --------------------------------------------------------------------------------; PMID 10463587, 11520792, 12495932, 11090049, 11812784, 11454682, 11441089)
- RPS6K modifies CREB1 (MedLine Reference 12842874:1221 Sentence Several other kinases such as CKII, MAPK, PKC, and CaMK are known to phosphorylate CREB and thereby activate CREB-dependent transcription ( 25 , 26 , 29 , 30 , 49 , 56 - 59 ). Journal J. Biol. Chem Journal Reference v278 i40 p38860 (2003) Journal Link http://www.jbc.org/cgi/content/full/278/40/38860 CellType b cell Source Ariadne Pathways -------------------------------------------------------------------------------- MedLine Reference 10931853:1209 Sentence However, others have suggested that calcium/calmodulin-dependent kinases, Ras/mitogen-activated protein kinase, and protein kinase C can phosphorylate CREB at Ser 133 ( 47-49 ). Journal J. Biol. Chem Journal Reference v275 i43 p33365 (2000) Journal Link http://www.jbc.org/cgi/content/full/275/43/33365 Source Ariadne Pathways -------------------------------------------------------------------------------- MedLine Reference 11416000:1287 Sentence CRE- binding protein (CREB) has been reported to be phosphorylated by MAP kinase-activated protein kinase, possibly through p70S6K, as well as cAMP kinase ( 35 , 36 ). Journal Endocrinology Journal Reference v142 i7 p2811 (2001) Journal Link http://endo.endojournals.org/cgi/content/full/142/7/2811 Source Ariadne Pathways -------------------------------------------------------------------------------- MedLine Reference 10098484:1177 Sentence However, the MEK inhibitor PD98059 was not able to modulate phosphorylation of CREB at a dose that fully inhibited the phosphorylation of MAP kinase (Fig. 6b ). Journal Endocrinology Journal Reference v140 i4 p1525 (1999) Journal Link http://endo.endojournals.org/cgi/content/full/140/4/1525 Source Ariadne Pathways -------------------------------------------------------------------------------- MedLine Reference 10951185:1095 Sentence This could occur via RSK2, a protein kinase activated by MAP kinases/ERKs, that phosphorylates CREB on its activator site serine 133 [ 43 ]. Journal Eur. J. Biochem Journal Reference v267 i17 p5280.html) (2000) Journal Link http://www.ejbiochem.org/cgi/content/full/267/17/5280.h CellType dendritic Source Ariadne Pathways; PMID 12842874, 10931853, 11416000, 10951185)
- CREB1 binds FOS (PromoterBinding CREB1 --+> FOS; Source Ariadne Pathways MedLine Reference 9528766:10034 Sentence In addition to the TCF-SRF complex, the cyclic AMP response element binding protein (CREB), which binds to three separate sequences within the c- fos promoter distinct from the SRE, appears to be required for NGF induction of c- fos transcription ( 5 , 24 ). -------------------------------------------------------------------------------- Source Ariadne Pathways MedLine Reference 9473689:5 Sentence We propose a model in which inflammation-induced phosphorylation of CREB relieves CREB repression at the DYNCRE3 site, P-CREB binds to the c-Fos promoter, and Fos/Fra, P-CREB, and P-c-Jun interact at the DYNCRE3 site to activate prodynorphin gene transcription. -------------------------------------------------------------------------------- Journal Link http://www.jimmunol.org/cgi/content/full/173/5/3557 Source Ariadne Pathways MedLine Reference 15322221:10104 Sentence The site that CREB binds to the c -fos promoter is a CRE centered on the ?57 nt. Journal J. Immunol Journal Reference v173 i5 p3557; PMID 9528766, 15322221)